A KEGG organism pathway
Organism: Beggiatoa leptomitoformis (Prokaryotes > Bacteria > other Gammaproteobacteria > Beggiatoa)
The steps and any description are KEGG's general ones. This genome's genes are matched to them by orthology.

[Reaction sequence 1]
1. L-Aspartate => 4-Phospho-L-aspartate. ATP + L-Aspartate <=> ADP + 4-Phospho-L-aspartate (R00480, EC 2.7.2.4). Catalysed by aspartate kinase: AL038_02675.
2. 4-Phospho-L-aspartate => L-Aspartate 4-semialdehyde. L-Aspartate 4-semialdehyde + Orthophosphate + NADP+ <=> 4-Phospho-L-aspartate + NADPH + H+ (R02291, EC 1.2.1.11). Catalysed by aspartate-semialdehyde dehydrogenase: AL038_06140.
3. L-Aspartate 4-semialdehyde <=> L-Homoserine. L-Homoserine + NAD+ <=> L-Aspartate 4-semialdehyde + NADH + H+ (R01773, EC 1.1.1.3). Catalysed by homoserine dehydrogenase: AL038_15920. Alternatively: L-Homoserine + NADP+ <=> L-Aspartate 4-semialdehyde + NADPH + H+ (R01775, EC 1.1.1.3). Catalysed by homoserine dehydrogenase: AL038_15920.
4. L-Homoserine => O-Phospho-L-homoserine. ATP + L-Homoserine <=> ADP + O-Phospho-L-homoserine (R01771, EC 2.7.1.39). Catalysed by homoserine kinase: AL038_07450.
5. O-Phospho-L-homoserine => L-Threonine. O-Phospho-L-homoserine + H2O <=> L-Threonine + Orthophosphate (R01466, EC 4.2.3.1). Catalysed by threonine synthase: AL038_15110.

[Reaction sequence 2]
1. Glycine + Lipoylprotein <=> [Protein]-S8-aminomethyldihydrolipoyllysine + CO2 (R03425, EC 1.4.4.2). Catalysed by glycine cleavage system P protein (glycine dehydrogenase) subunit 1: AL038_13345; glycine cleavage system P protein (glycine dehydrogenase) subunit 2: AL038_15510.
2. [Protein]-S8-aminomethyldihydrolipoyllysine + Tetrahydrofolate <=> Dihydrolipoylprotein + 5,10-Methylenetetrahydrofolate + Ammonia (R04125, EC 2.1.2.10). Catalysed by glycine cleavage system T protein (aminomethyltransferase): gcvT (AL038_13355).
3. Dihydrolipoylprotein => Lipoylprotein. Dihydrolipoylprotein + NAD+ <=> Lipoylprotein + NADH + H+ (R03815, EC 1.8.1.4). Catalysed by dihydrolipoyl dehydrogenase: lpdA (AL038_03310), lpdA (AL038_03490).
4. From the substrate of step 2: Glycine + Tetrahydrofolate => Ammonia + 5,10-Methylenetetrahydrofolate. Glycine + Tetrahydrofolate + NAD+ <=> 5,10-Methylenetetrahydrofolate + Ammonia + CO2 + NADH + H+ (R01221, EC 1.4.1.27). Catalysed by glycine cleavage system P protein (glycine dehydrogenase) subunit 1: AL038_13345; glycine cleavage system P protein (glycine dehydrogenase) subunit 2: AL038_15510; dihydrolipoyl dehydrogenase: lpdA; glycine cleavage system T protein (aminomethyltransferase): gcvT; glycine cleavage system H protein: gcvH (AL038_13350).

[Reaction sequence 3 (genes listed for only part of it)]
1. 3-Phospho-D-glycerate <=> 3-Phosphonooxypyruvate. Reaction R01513. No gene is listed for this step.
2. 3-Phosphonooxypyruvate <=> O-Phospho-L-serine. O-Phospho-L-serine + 2-Oxoglutarate <=> 3-Phosphonooxypyruvate + L-Glutamate (R04173, EC 2.6.1.52). Catalysed by phosphoserine aminotransferase: serC (AL038_04685).
3. O-Phospho-L-serine => L-Serine. O-Phospho-L-serine + H2O <=> L-Serine + Orthophosphate (R00582, EC 3.1.3.3). Catalysed by phosphoserine phosphatase: serB (AL038_04015).

[Further reactions]
Glycine <=> L-Serine. 5,10-Methylenetetrahydrofolate + Glycine + H2O <=> Tetrahydrofolate + L-Serine (R00945, EC 2.1.2.1). Catalysed by glycine hydroxymethyltransferase: AL038_08775.
L-Serine => Pyruvate. L-Serine <=> Pyruvate + Ammonia (R00220, EC 4.3.1.19). Catalysed by threonine dehydratase: ilvA (AL038_04175).
L-Threonine => 2-Oxobutanoate. L-Threonine <=> 2-Oxobutanoate + Ammonia (R00996, EC 4.3.1.19). Catalysed by threonine dehydratase: ilvA.
L-Serine => Phosphatidylserine. CDP-diacylglycerol + L-Serine <=> CMP + Phosphatidylserine (R01800, EC 2.7.8.8). Catalysed by CDP-diacylglycerol---serine O-phosphatidyltransferase: pssA (AL038_14925).
L-Serine => L-Tryptophan. L-Serine + Indoleglycerol phosphate <=> L-Tryptophan + D-Glyceraldehyde 3-phosphate + H2O (R02722, EC 4.2.1.20). Catalysed by tryptophan synthase alpha chain: AL038_02265; tryptophan synthase beta chain: trpB (AL038_02270).
2-Phospho-D-glycerate <=> 3-Phospho-D-glycerate (R01518, EC 5.4.2.11). Catalysed by 2,3-bisphosphoglycerate-dependent phosphoglycerate mutase: gpmA (AL038_08255); 2,3-bisphosphoglycerate-dependent phosphoglycerate mutase: AL038_06040.

The pathway described above: Glycine, serine and threonine metabolism - Beggiatoa leptomitoformis
KEGG pathway blep00260
Class: Metabolism > Amino acid metabolism

[Modules complete in this genome]
Threonine biosynthesis, aspartate => homoserine => threonine (M00018)
Glycine cleavage system (M00621)
